# Riboflavin metabolism - Aquimarina besae
KEGG pathway abez00740
Organism: Aquimarina besae (Prokaryotes > Bacteria > Bacteroidota > Aquimarina)
The steps and any description are KEGG's general ones. This genome's genes are matched to them by orthology.
Only part of this genome's gene assignments is listed here.
Class: Metabolism > Metabolism of cofactors and vitamins

[Reactions]
* GTP => 2,5-Diamino-6-(5-phospho-D-ribosylamino)pyrimidin-4(3H)-one. GTP + 4 H2O <=> Formate + 2,5-Diamino-6-(5-phospho-D-ribosylamino)pyrimidin-4(3H)-one + 2 Orthophosphate (R00425, EC 3.5.4.25). Catalysed by 3,4-dihydroxy 2-butanone 4-phosphate synthase / GTP cyclohydrolase II: ribB (ACE94K_18080).
* 2,5-Diamino-6-(5-phospho-D-ribosylamino)pyrimidin-4(3H)-one => 5-Amino-6-(5'-phosphoribosylamino)uracil. 2,5-Diamino-6-(5-phospho-D-ribosylamino)pyrimidin-4(3H)-one + H2O <=> 5-Amino-6-(5'-phosphoribosylamino)uracil + Ammonia (R03459, EC 3.5.4.26). Catalysed by diaminohydroxyphosphoribosylaminopyrimidine deaminase / 5-amino-6-(5-phosphoribosylamino)uracil reductase: ribD (ACE94K_13070).
* 5-Amino-6-(5'-phosphoribosylamino)uracil => 5-Amino-6-(5'-phospho-D-ribitylamino)uracil. 5-Amino-6-(5'-phospho-D-ribitylamino)uracil + NADP+ <=> 5-Amino-6-(5'-phosphoribosylamino)uracil + NADPH + H+ (R03458, EC 1.1.1.193). Catalysed by diaminohydroxyphosphoribosylaminopyrimidine deaminase / 5-amino-6-(5-phosphoribosylamino)uracil reductase: ribD.
* D-Ribulose 5-phosphate => L-3,4-Dihydroxybutan-2-one 4-phosphate. D-Ribulose 5-phosphate <=> L-3,4-Dihydroxybutan-2-one 4-phosphate + Formate (R07281, EC 4.1.99.12). Catalysed by 3,4-dihydroxy 2-butanone 4-phosphate synthase / GTP cyclohydrolase II: ribB.
* 5-Amino-6-(1-D-ribitylamino)uracil + L-3,4-Dihydroxybutan-2-one 4-phosphate => 6,7-Dimethyl-8-(D-ribityl)lumazine. 5-Amino-6-(1-D-ribitylamino)uracil + L-3,4-Dihydroxybutan-2-one 4-phosphate <=> 6,7-Dimethyl-8-(D-ribityl)lumazine + 2 H2O + Orthophosphate (R04457, EC 2.5.1.78). Catalysed by 6,7-dimethyl-8-ribityllumazine synthase: ribH (ACE94K_19865).
